Organism: Thraustotheca clavata. Proteins placed by automatic annotation (unreviewed entries).

Sub-pathway: 4-aminobenzoate from chorismate
Step 1 of 2: aminodeoxychorismate synthase (EC 2.6.1.85). Genes: THRCLA_07186 (A0A1V9ZFX6)
  chorismate + L-glutamine = 4-amino-4-deoxychorismate + L-glutamate [RHEA:11672]

Sub-pathway: 7,8-dihydrofolate from 2-amino-4-hydroxy-6-hydroxymethyl-7,8-dihydropteridine diphosphate and 4-aminobenzoate
Step 1 of 2: dihydropteroate synthase (EC 2.5.1.15); 2-amino-4-hydroxy-6-hydroxymethyldihydropteridine diphosphokinase (EC 2.7.6.3). Genes: THRCLA_08222 (A0A1V9Z8H1)
  (7,8-dihydropterin-6-yl)methyl diphosphate + 4-aminobenzoate = 7,8-dihydropteroate + diphosphate [RHEA:19949]
  6-hydroxymethyl-7,8-dihydropterin + ATP = (7,8-dihydropterin-6-yl)methyl diphosphate + AMP + H(+) [RHEA:11412]

Sub-pathway: 5,6,7,8-tetrahydrofolate from 7,8-dihydrofolate
Step 1 of 1: dihydrofolate reductase (EC 1.5.1.3); thymidylate synthase (EC 2.1.1.45). Genes: THRCLA_01570 (A0A1W0A7X0)
  (6S)-5,6,7,8-tetrahydrofolate + NADP(+) = 7,8-dihydrofolate + NADPH + H(+) [RHEA:15009]
  dUMP + (6R)-5,10-methylene-5,6,7,8-tetrahydrofolate = 7,8-dihydrofolate + dTMP [RHEA:12104]

Pathway: tetrahydrofolate biosynthesis (cofactor biosynthesis) in Thraustotheca clavata.
